Organism: Pedobacter heparinus DSM 2366, genome GCF_000023825.1 (Bacteroidota); 1 of 4 orthologous groups of one pathway present.

- TamB, Autotransporter translocation and assembly protein TamB (COG2911): PHEP_RS17275 (WP_015809273.1, 1712 aa), PHEP_RS17710 (WP_238326500.1, 1454 aa)
Not found in this genome: FhaC (COG2831), Hia (COG5295), EstA (COG5571)

Pathway or system: Type V secretion system.
